Thiamine diphosphate biosynthesis in Arenimonas oryziterrae DSM 21050 = YC6267

Class: Cofactor biosynthesis. Proteins placed by automatic annotation (unreviewed entries).

Sub-pathway: thiamine phosphate from 4-amino-2-methyl-5-diphosphomethylpyrimidine and 4-methyl-5-(2-phosphoethyl)-thiazole
Step 1 of 1: thiamine phosphate synthase (EC 2.5.1.3). Genes: thiE (N789_14035, A0A091ATJ4)
  4-methyl-5-(2-phosphooxyethyl)-thiazole + 4-amino-2-methyl-5-(diphosphooxymethyl)pyrimidine + H(+) = thiamine phosphate + diphosphate [RHEA:22328]
  2-(2-carboxy-4-methylthiazol-5-yl)ethyl phosphate + 4-amino-2-methyl-5-(diphosphooxymethyl)pyrimidine + 2 H(+) = thiamine phosphate + CO2 + diphosphate [RHEA:47848]
  2-[(2R,5Z)-2-carboxy-4-methylthiazol-5(2H)-ylidene]ethyl phosphate + 4-amino-2-methyl-5-(diphosphooxymethyl)pyrimidine + 2 H(+) = thiamine phosphate + CO2 + diphosphate [RHEA:47844]

Sub-pathway: thiamine diphosphate from thiamine phosphate
Step 1 of 1: thiamine-phosphate kinase (EC 2.7.4.16). Genes: thiL (N789_11430, A0A091AV80)
  thiamine phosphate + ATP = thiamine diphosphate + ADP [RHEA:15913]

Not placed at a step:
Member: phosphomethylpyrimidine synthase (EC 4.1.99.17). Genes: thiC (N789_13955, A0A091AT04)
  5-amino-1-(5-phospho-beta-D-ribosyl)imidazole + S-adenosyl-L-methionine = 4-amino-2-methyl-5-(phosphooxymethyl)pyrimidine + CO + 5'-deoxyadenosine + formate + L-methionine + 3 H(+) [RHEA:24840]
Member: thiazole synthase (EC 2.8.1.10). Genes: thiG (N789_09795, A0A091AWA1)
  [ThiS sulfur-carrier protein]-C-terminal-Gly-aminoethanethioate + 2-iminoacetate + 1-deoxy-D-xylulose 5-phosphate = [ThiS sulfur-carrier protein]-C-terminal Gly-Gly + 2-[(2R,5Z)-2-carboxy-4-methylthiazol-5(2H)-ylidene]ethyl phosphate + 2 H2O + H(+) [RHEA:26297]
Other members. Genes: N789_04635 (A0A091AP63)
